Organism: Aegilops tauschii
Source: MapMan bin assignment (PLAZA 5.0)

Genes assigned to this bin (2):
- AET4Gv20235500
- AET5Gv20331500

MapMan bin: Protein biosynthesis > ribosome biogenesis > large ribosomal subunit (LSU) > LSU proteome > component RPL3
Identifier: 17.1.2.1.1
Parent bin: Protein biosynthesis > ribosome biogenesis > large ribosomal subunit (LSU) > LSU proteome
